Fe-Mo cofactor biosynthesis in Mangrovibacterium diazotrophicum

Class: Cofactor biosynthesis. Proteins placed by automatic annotation (unreviewed entries).

Other members. Genes: BC643_3281 (A0A419WBW7), BC643_3283 (A0A419WBY8)
